Organism: Oryza brachyantha
Source: MapMan bin assignment (PLAZA 5.0)

Genes assigned to this bin (1):
- OB02G11590

MapMan bin: Phytohormone action > salicylic acid > transport > salicylic acid transporter (EDS5)
Identifier: 11.8.4.1
Parent bin: Phytohormone action > salicylic acid > transport
